# Gemin7
Organism: Mus musculus (translated from human by orthology)
Identifier: Q9CWY4
Protein name: Gem-associated protein 7

Regulation collected from pathway and interaction resources:
1. Signalling regulators without a cited paper, each activates Gemin7: Aaas, Clns1a, Csnk1e, Csnk2a1, Mapk14, Nup153, Nup155, Nup188, Nup205, Nup210, Nup214, Nup35, Nup42, Nup43, Nup50, Nup85, Nup88, Nup93, Nup98, Pom121, Prmt5, Rae1, Seh1l, Tpr, Wdr77 [Wang]
2. Binding partners, no direction known: Ddx20 [HINT, Wang; PMID 26496610, 33961781]; Gemin2 [HINT, Wang; PMID 26496610, 33961781]; Gemin5 [HINT, Wang; PMID 26496610, 33961781]; Gemin6 [DIP, HINT, HPRD, HuRI, IntAct, Lit-BM-17, SPIKE, Wang; PMID 15939020, 12065586, 26496610, 33754639, 33961781, 16189514, 25416956, 31515488, 32296183]; Golm1 [HPRD, SPIKE; PMID 16169070]; Kat5 [HPRD, SPIKE; PMID 16169070]; Smn1 [HINT, HPRD, SPIKE, Wang; PMID 11748230, 12065586, 19928837, 33961781, 16189514]; Snrpe [HINT, HPRD; PMID 12065586, 33961781]; Strap [HINT, HPRD, IntAct, SPIKE; PMID 15848170, 26496610, 33961781]